Organism: Natronococcus occultus SP4, genome GCF_000328685.1 (Euryarchaeota); 24 of 33 orthologous groups of one pathway present.

- Rpl7Ae, Ribosomal protein L7Ae (RNA K-turn-binding protein) (COG1358): NATOC_RS08530 (WP_015321027.1, 120 aa)
- RPP1A, Ribosomal protein L12E/L44/L45/RPP1/RPP2 (COG2058): NATOC_RS07825 (WP_015320888.1, 114 aa)
- RPL15A, Ribosomal protein L15E (COG1632): NATOC_RS08900 (WP_015321101.1, 196 aa)
- RPL18A, Ribosomal protein L18E (COG1727): NATOC_RS08645 (WP_015321052.1, 117 aa)
- RPL19A, Ribosomal protein L19E (COG2147): NATOC_RS16540 (WP_015322625.1, 149 aa)
- RPL21A, Ribosomal protein L21E (COG2139): NATOC_RS12420 (WP_015321795.1, 102 aa)
- RPL24A, Ribosomal protein L24E (COG2075): NATOC_RS08520 (WP_015321026.1, 115 aa)
- RPL31A, Ribosomal protein L31E (COG2097): NATOC_RS00505 (WP_015319445.1, 92 aa)
- Rpl32e, Ribosomal protein L32E (COG1717): NATOC_RS16545 (WP_015322626.1, 253 aa)
- RPL43A, Ribosomal protein L37AE/L43A (COG1997): NATOC_RS02445 (WP_015319828.1, 85 aa)
- RPL37A, Ribosomal protein L37E (COG2126): NATOC_RS13110 (WP_006108486.1, 58 aa)
- RPL39, Ribosomal protein L39E (COG2167): NATOC_RS00500 (WP_015319444.1, 50 aa)
- RPL40A, Ribosomal protein L40E (COG1552): NATOC_RS10720 (WP_015321460.1, 49 aa)
- RPL42A, Ribosomal protein L44E (COG1631): NATOC_RS02750 (WP_015319888.1, 93 aa)
- RPS3A, Ribosomal protein S3AE (COG1890): NATOC_RS04065 (WP_015320150.1, 213 aa)
- RPS4A, Ribosomal protein S4E (COG1471): NATOC_RS16570 (WP_015322631.1, 245 aa)
- RPS6A, Ribosomal protein S6E (S10) (COG2125): NATOC_RS11100 (WP_015321542.1, 130 aa)
- RPS8A, Ribosomal protein S8E (COG2007): NATOC_RS06655 (WP_015320656.1, 123 aa)
- RPS17A, Ribosomal protein S17E (COG1383): NATOC_RS18265 (WP_015322967.1, 63 aa)
- RPS19A, Ribosomal protein S19E (S16A) (COG2238): NATOC_RS11335 (WP_015321587.1, 151 aa)
- RPS24A, Ribosomal protein S24E (COG2004): NATOC_RS10295 (WP_015321377.1, 105 aa)
- RPS27ae, Ribosomal protein S27AE (COG1998): NATOC_RS10300 (WP_015321378.1, 44 aa)
- RPS27A, Ribosomal protein S27E (COG2051): NATOC_RS02755 (WP_015319889.1, 57 aa)
- RPS28A, Ribosomal protein S28E/S33 (COG2053): NATOC_RS08525 (WP_005557920.1, 74 aa)
Not found in this genome: RPL13 (COG4352), RPL14A (COG2163), RPL20A (COG2157), RPL30E (COG1911), RPL34A (COG2174), Rpl35A (COG2451), RPS25 (COG4901), RPS26B (COG4830), RPS30 (COG4919)

Pathway or system: Archaeal ribosomal proteins.
